A KEGG organism pathway
Organism: Phocoena phocoena (harbor porpoise) (Eukaryotes > Animals > Mammals > Artiodactyla)
The steps and any description are KEGG's general ones. This genome's genes are matched to them by orthology.
Only part of this genome's gene assignments is listed here.

Genes:
  DHFR (136120692): dihydrofolate reductase [K00287; EC 1.5.1.3]
  136126818: dihydrofolate reductase [K00287; EC 1.5.1.3]
  BHMT (136120057): betaine-homocysteine S-methyltransferase [K00544; EC 2.1.1.5]
  BHMT2 (136121538): homocysteine S-methyltransferase [K00547; EC 2.1.1.10]
  MTR (136136689): 5-methyltetrahydrofolate--homocysteine methyltransferase [K00548; EC 2.1.1.13]
  TYMS (136132953): thymidylate synthase [K00560; EC 2.1.1.45]
  SHMT2 (136130427): glycine hydroxymethyltransferase [K00600; EC 2.1.2.1]
  SHMT1 (136139243): glycine hydroxymethyltransferase [K00600; EC 2.1.2.1]
  FPGS (136124397): folylpolyglutamate synthase [K01930; EC 6.3.2.17]
  MTHFS (136119233): 5-formyltetrahydrofolate cyclo-ligase [K01934; EC 6.3.3.2]
  136130372: solute carrier organic anion transporter family, member 1B [K05043]
  ABCC1 (136134977): ATP-binding cassette, subfamily C (CFTR/MRP), member 1 [K05665; EC 7.6.2.3]
  ABCC2 (136136606): ATP-binding cassette, subfamily C (CFTR/MRP), member 2 [K05666]
  ABCC3 (136138260): ATP-binding cassette, subfamily C (CFTR/MRP), member 3 [K05667]
  ABCC5 (136122363): ATP-binding cassette, subfamily C (CFTR/MRP), member 5 [K05668]
  136137558: ATP-binding cassette, subfamily C (CFTR/MRP), member 4 [K05673]
  ABCC4 (136137708): ATP-binding cassette, subfamily C (CFTR/MRP), member 4 [K05673]
  ABCG2 (136123073): ATP-binding cassette, subfamily G (WHITE), member 2 [K05681]
  136126268: MFS transporter, OCT family, solute carrier family 22 (organic anion transporter), member 6 [K08203]
  SLC22A8 (136126430): MFS transporter, OCT family, solute carrier family 22 (organic anion transporter), member 8 [K08205]
  136126350: folate receptor alpha [K13649]
  136126397: folate receptor alpha-like [K13649]
  SLCO2B1 (136126584): solute carrier organic anion transporter family, member 2B [K14352]
  FOLH1 (136127200): glutamate carboxypeptidase II (folate hydrolase 1) [K14592; EC 3.4.17.21]
  SLC19A1 (136122374): solute carrier family 19 (folate transporter), member 1 [K14609]
  SLC46A1 (136138734): MFS transporter, PCFT/HCP family, solute carrier family 46 (folate transporter), member 1 [K14613]
  MTHFR (136121646): methylenetetrahydrofolate reductase (NADPH) [K25004; EC 1.5.1.53]

Name of this pathway: Folate transport and metabolism - Phocoena phocoena (harbor porpoise)
KEGG pathway pphc04981
Class: Organismal Systems > Digestive system
